One subsystem of AGORA2 Bifidobacterium pseudolongum subsp Pseudolongum DSM 20099, a genome-scale metabolic model of Bifidobacterium pseudolongum subsp Pseudolongum DSM 20099, version 2.01: 18 reactions and 16 genes.

reaction | equation | compartment | EC | gene rule | PMID
alcohol dehydrogenase (ethanol) | Ethanol + Nicotinamide adenine dinucleotide ⇌ Acetaldehyde + proton + Nicotinamide adenine dinucleotide - reduced | cytosol | 1.1.1.1, 1.1.1.71 | (g.239965.CDS.797 or g.239965.CDS.888) or (g.239965.CDS.797 or g.239965.CDS.888) | -
Enolase | D-Glycerate 2-phosphate ⇌ Water + Phosphoenolpyruvate | cytosol | 4.2.1.11 | g.239965.CDS.567 | -
Pyruvate Kinase | ADP + proton + Phosphoenolpyruvate → ATP + Pyruvate | cytosol | 2.7.1.40 | g.239965.CDS.186 | -
L-Lactate Dehydrogenase | L-lactate + Nicotinamide adenine dinucleotide ⇌ proton + Nicotinamide adenine dinucleotide - reduced + Pyruvate | cytosol | 1.1.1.27 | (g.239965.CDS.414 or g.239965.CDS.1318) or (g.239965.CDS.1318 or g.239965.CDS.414) | -
fructose-1-phosphate kinase | ATP + D-Fructose 1-phosphate → ADP + D-Fructose 1,6-bisphosphate + proton | cytosol | 2.7.1.56 | g.239965.CDS.1449 | -
Fructose-Bisphosphate Aldolase | D-Fructose 1,6-bisphosphate ⇌ Dihydroxyacetone phosphate + Glyceraldehyde 3-phosphate | cytosol | 4.1.2.13 | g.239965.CDS.1524 | -
Triose-Phosphate Isomerase | Dihydroxyacetone phosphate ⇌ Glyceraldehyde 3-phosphate | cytosol | 5.3.1.1 | g.239965.CDS.116 | -
Glyceraldehyde-3-Phosphate Dehydrogenase | Glyceraldehyde 3-phosphate + Nicotinamide adenine dinucleotide + hydrogenphosphate ⇌ 3-Phospho-D-glyceroyl phosphate + proton + Nicotinamide adenine dinucleotide - reduced | cytosol | 1.2.1.12, 1.2.1.59 | g.239965.CDS.788 | -
Phosphoglycerate Kinase | 3-Phospho-D-glycerate + ATP ⇌ 3-Phospho-D-glyceroyl phosphate + ADP | cytosol | 2.7.2.3 | g.239965.CDS.111 | -
Hexokinase (D-Glucose:ATP) | ATP + D-glucose → ADP + D-Glucose 6-phosphate + proton | cytosol | 2.7.1.1, 2.7.1.2 | - | -
alpha-D-Glucose 6-phosphate ketol-isomerase | D-Glucose 6-phosphate ⇌ beta-D-glucose 6-phosphate | cytosol | 5.3.1.9 | g.239965.CDS.1074 | -
beta-D-Glucose 6-phosphate ketol-isomerase | beta-D-glucose 6-phosphate ⇌ D-Fructose 6-phosphate | cytosol | 5.3.1.9 | g.239965.CDS.1074 | -
Phosphofructokinase | ATP + D-Fructose 6-phosphate → ADP + D-Fructose 1,6-bisphosphate + proton | cytosol | 2.7.1.11 | - | -
Glucose-6-Phosphate Isomerase | D-Glucose 6-phosphate ⇌ D-Fructose 6-phosphate | cytosol | 5.3.1.9 | g.239965.CDS.1074 | -
Phosphoglucomutase | D-Glucose 1-phosphate ⇌ D-Glucose 6-phosphate | cytosol | 5.4.2.2, 5.4.2.5, 5.4.2.8 | g.239965.CDS.104 or g.239965.CDS.28 | -
pyruvate dehydrogenase (dihydrolipoamide dehydrogenase) | dihydrolipoamide + Nicotinamide adenine dinucleotide → proton + lipoamide + Nicotinamide adenine dinucleotide - reduced | cytosol | 1.8.1.4 | g.239965.CDS.607 | -
Phosphofructokinase | ATP + D-Tagatose 6-phosphate → ADP + proton + D-Tagatose 1,6-biphosphate | cytosol | 2.7.1.11 | g.239965.CDS.1449 | -
Phosphoglycerate Mutase | D-Glycerate 2-phosphate ⇌ 3-Phospho-D-glycerate | cytosol | 5.4.2.1, 5.4.2.11, 5.4.2.12 | g.239965.CDS.747 | -

Subsystem: Glycolysis/gluconeogenesis